A KEGG organism pathway
Organism: Giardia lamblia (Eukaryotes > Protists > Metamonada > Diplomonads)
Derived from the reference map by orthology, which does not show that the pathway is active here.
Only part of this genome's gene assignments is listed here.

## Reactions
* myo-Inositol + CDP-diacylglycerol => 1-Phosphatidyl-D-myo-inositol. CDP-diacylglycerol + myo-Inositol <=> CMP + 1-Phosphatidyl-D-myo-inositol (R01802, EC 2.7.8.11). Catalysed by CDP-diacylglycerol--inositol 3-phosphatidyltransferase: GL50803_009829.
* Phosphatidate => CDP-diacylglycerol. CTP + Phosphatidate <=> Diphosphate + CDP-diacylglycerol (R01799, EC 2.7.7.41). Catalysed by phosphatidate cytidylyltransferase: GL50803_0016906.
* 1-Phosphatidyl-D-myo-inositol => 1-Phosphatidyl-1D-myo-inositol 4-phosphate. ATP + 1-Phosphatidyl-D-myo-inositol <=> ADP + 1-Phosphatidyl-1D-myo-inositol 4-phosphate (R03361, EC 2.7.1.67). Catalysed by phosphatidylinositol 4-kinase A: GL50803_0016558.
* 1-Phosphatidyl-1D-myo-inositol 4-phosphate => 1-Phosphatidyl-D-myo-inositol 4,5-bisphosphate. ATP + 1-Phosphatidyl-1D-myo-inositol 4-phosphate <=> ADP + 1-Phosphatidyl-D-myo-inositol 4,5-bisphosphate (R03469, EC 2.7.1.68). Catalysed by 1-phosphatidylinositol-4-phosphate 5-kinase: GL50803_0011897.
* Phytic acid => 1-Diphosinositol pentakisphosphate. ATP + Phytic acid <=> ADP + 1-Diphosinositol pentakisphosphate (R05799, EC 2.7.4.24). Catalysed by inositol-hexakisphosphate/diphosphoinositol-pentakisphosphate 1-kinase: GL50803_00103074.
* 5-PP-InsP5 => 1D-myo-Inositol 1,5-bis(diphosphate) 2,3,4,6-tetrakisphosphate. ATP + 5-PP-InsP5 <=> ADP + 1D-myo-Inositol 1,5-bis(diphosphate) 2,3,4,6-tetrakisphosphate (R08964, EC 2.7.4.24). Catalysed by inositol-hexakisphosphate/diphosphoinositol-pentakisphosphate 1-kinase: GL50803_00103074.
* D-myo-Inositol 1,3-bisphosphate => Inositol 1-phosphate. D-myo-Inositol 1,3-bisphosphate + H2O <=> Inositol 1-phosphate + Orthophosphate (R03330, EC 3.1.3.64). Catalysed by myotubularin: GL50803_008210.
* 1-Phosphatidyl-D-myo-inositol 4,5-bisphosphate => 1-Phosphatidyl-1D-myo-inositol 4-phosphate. 1-Phosphatidyl-D-myo-inositol 4,5-bisphosphate + H2O <=> 1-Phosphatidyl-1D-myo-inositol 4-phosphate + Orthophosphate (R04404, EC 3.1.3.36). Catalysed by inositol polyphosphate 5-phosphatase INPP5B/F: GL50803_0014787.
* 1-Phosphatidyl-1D-myo-inositol 3-phosphate => 1-Phosphatidyl-D-myo-inositol. 1-Phosphatidyl-1D-myo-inositol 3-phosphate + H2O <=> 1-Phosphatidyl-D-myo-inositol + Orthophosphate (R03363, EC 3.1.3.64). Catalysed by myotubularin: GL50803_008210.
* 1-Phosphatidyl-D-myo-inositol => 1-Phosphatidyl-1D-myo-inositol 3-phosphate. ATP + 1-Phosphatidyl-D-myo-inositol <=> ADP + 1-Phosphatidyl-1D-myo-inositol 3-phosphate (R03362, EC 2.7.1.137). Catalysed by phosphatidylinositol 3-kinase: GL50803_0017406, GL50803_17406.
* 1-Phosphatidyl-1D-myo-inositol 3,5-bisphosphate => 1-Phosphatidyl-1D-myo-inositol 5-phosphate. 1-Phosphatidyl-1D-myo-inositol 3,5-bisphosphate + H2O <=> 1-Phosphatidyl-1D-myo-inositol 5-phosphate + Orthophosphate (R10928, EC 3.1.3.95). Catalysed by myotubularin: GL50803_008210; myotubularin-related protein 6/7/8: GL50803_00112811, GL50803_0013875.
* 1-Phosphatidyl-D-myo-inositol 4,5-bisphosphate => Phosphatidylinositol-3,4,5-trisphosphate. ATP + 1-Phosphatidyl-D-myo-inositol 4,5-bisphosphate <=> ADP + Phosphatidylinositol-3,4,5-trisphosphate (R04545, EC 2.7.1.153). Catalysed by phosphatidylinositol-4,5-bisphosphate 3-kinase catalytic subunit alpha/beta/delta: GL50803_0014855.
* Phosphatidylinositol-3,4,5-trisphosphate => 1-Phosphatidyl-1D-myo-inositol 3,4-bisphosphate. Phosphatidylinositol-3,4,5-trisphosphate + H2O <=> 1-Phosphatidyl-1D-myo-inositol 3,4-bisphosphate + Orthophosphate (R09827, EC 3.1.3.36). Catalysed by inositol polyphosphate 5-phosphatase INPP5B/F: GL50803_0014787.
* 1-Phosphatidyl-1D-myo-inositol 3,4-bisphosphate => 1-Phosphatidyl-1D-myo-inositol 4-phosphate. 1-Phosphatidyl-1D-myo-inositol 3,4-bisphosphate + H2O <=> 1-Phosphatidyl-1D-myo-inositol 4-phosphate + Orthophosphate (R06875, EC 3.1.3.64). Catalysed by myotubularin: GL50803_008210.

## Other genes on the map
* GL50803_005333: Calmodulin [K02183]

This pathway is Phosphatidylinositol signaling system - Giardia lamblia.
KEGG pathway gla04070
Class: Environmental Information Processing > Signal transduction
